Lysine biosynthesis I

Organism: Papaver somniferum
Source: Plant Reactome R-PSO-1119273; GO: obsolete L-lysine biosynthetic process via diaminopimelate and N-succinyl-2-amino-6-ketopimelate (GO:0033359)

Inferred computationally, by protein orthology, from the curated rice pathway; names of forms and residue numbers follow that pathway's proteins.

Parent pathway: Amino acid biosynthesis

Steps, following the curated links (steps without a link are placed after those that make their inputs):

(1) aspartate kinase
Equation: L-Asp + ATP => L-aspartyl-4-phosphate + ADP
Takes place in: cytosol
Enzyme or catalyst: aspartate kinase, aspartate kinase activity (EC 2.7.2.4)
Where:
  L-Asp = L-aspartate(1-)
  L-aspartyl-4-phosphate = 4-phospho-L-aspartic acid
  aspartate kinase = any of Homologues of aspartokinase (LOC_OS03G63330.1), Homologues of bifunctional aspartokinase/homoserine dehydrogenase (LOC_OS08G25390.1)
  Homologues of aspartokinase (LOC_OS03G63330.1) = any of LOC113271586, LOC113281164
  Homologues of bifunctional aspartokinase/homoserine dehydrogenase (LOC_OS08G25390.1) = any of LOC113283419, LOC113356609
Leads to: step 2
Leads on, in another pathway, to: aspartate-semialdehyde dehydrogenase plastidic (in Lysine biosynthesis VI)

(2) aspartate-semialdehyde dehydrogenase
Equation: L-aspartyl-4-phosphate + NADPH + H+ => L-aspartate-semialdehyde + NADP+ + Pi
Takes place in: cytosol
Enzyme or catalyst: aspartate-semialdehyde dehydrogenase, aspartate-semialdehyde dehydrogenase (NADP+) activity (EC 1.2.1.11)
Where:
  L-aspartate-semialdehyde = L-aspartic 4-semialdehyde
  aspartate-semialdehyde dehydrogenase = any of LOC113349748, LOC113286742
Leads to: step 3
Leads on, in another pathway, to: homoserine dehydrogenase (in Homoserine biosynthesis)

(3) dihydrodipicolinate synthase
Equation: L-aspartate-semialdehyde + PYR => L-2,3-dihydrodipicolinate + 2 H2O
Takes place in: cytosol
Enzyme or catalyst: Homologues of dihydrodipicolinate synthase (LOC_OS04G48540.1), 4-hydroxy-tetrahydrodipicolinate synthase activity (EC 4.3.3.7)
Where:
  PYR = pyruvate
  L-2,3-dihydrodipicolinate = (S)-2,3-dihydrodipicolinic acid
  Homologues of dihydrodipicolinate synthase (LOC_OS04G48540.1) = any of LOC113304708, LOC113275088
Leads to: step 4
Leads on, in another pathway, to: dihydrodipicolinate reductase plastidic (in Lysine biosynthesis VI)

(4) dihydrodipicolinate reductase
Equation: L-2,3-dihydrodipicolinate + NAD(P)H + H+ => tetrahydrodipicolinate + NAD(P)+
Takes place in: cytosol
Enzyme or catalyst: dihydrodipicolinate reductase, 4-hydroxy-tetrahydrodipicolinate reductase activity (EC 1.17.1.8)
Where:
  NAD(P)H = any of NADH, NADPH
  tetrahydrodipicolinate = (S)-2,3,4,5-tetrahydrodipicolinate(2-)
  NAD(P)+ = any of NAD+, NADP+
  dihydrodipicolinate reductase = any of LOC113304613, LOC113349748, Homologues of dihydrodipicolinate reductase (LOC_OS02G24020.1), Homologues of uncharacterized protein ycf39 (LOC_OS08G44000.1), Homologues of glyceraldehyde-3-phosphate dehydrogenase (LOC_OS06G45590.1)
  Homologues of dihydrodipicolinate reductase (LOC_OS02G24020.1) = any of LOC113313542, LOC113323122
  Homologues of uncharacterized protein ycf39 (LOC_OS08G44000.1) = any of LOC113289560, LOC113298183
  Homologues of glyceraldehyde-3-phosphate dehydrogenase (LOC_OS06G45590.1) = any of LOC113287315, LOC113295260
Leads on, in another pathway, to: diaminopimelate aminotransferase plastidic (in Lysine biosynthesis VI)

(5) diaminopimelate decarboxylase
Equation: meso-diaminopimelate => CO2 + L-Lys
Takes place in: cytosol
Enzyme or catalyst: Homologues of pyridoxal-dependent decarboxylase protein (LOC_OS02G24354.1), diaminopimelate decarboxylase activity (EC 4.1.1.20)
Where:
  meso-diaminopimelate = meso-2,6-diaminopimelic acid
  L-Lys = L-lysinium(1+)
  Homologues of pyridoxal-dependent decarboxylase protein (LOC_OS02G24354.1) = any of LOC113307582, LOC113322299

Genes (17): LOC113271586, LOC113275088, LOC113281164, LOC113283419, LOC113286742, LOC113287315, LOC113289560, LOC113295260, LOC113298183, LOC113304613, LOC113304708, LOC113307582, LOC113313542, LOC113322299, LOC113323122, LOC113349748, LOC113356609